# Histidine metabolism - Chloroherpeton thalassium
KEGG pathway cts00340
Organism: Chloroherpeton thalassium (Prokaryotes > Bacteria > Chlorobiota > Chloroherpeton)
Projected from a reference pathway through KEGG orthologs, so not all of it need apply to this organism.
Class: Metabolism > Amino acid metabolism

Histidine biosynthesis, PRPP => histidine (module M00026, partly present):
1) 5-Phospho-alpha-D-ribose 1-diphosphate <=> 1-(5-Phospho-D-ribosyl)-ATP. 1-(5-Phospho-D-ribosyl)-ATP + Diphosphate <=> ATP + 5-Phospho-alpha-D-ribose 1-diphosphate (R01071, EC 2.4.2.17). Catalysed by ATP phosphoribosyltransferase: Ctha_0580.
2) 1-(5-Phospho-D-ribosyl)-ATP => Phosphoribosyl-AMP. Reaction R04035. No gene is listed for this step.
3) Phosphoribosyl-AMP => 5-(5-Phospho-D-ribosylaminoformimino)-1-(5-phosphoribosyl)-imidazole-4-carboxamide. Phosphoribosyl-AMP + H2O <=> 5-(5-Phospho-D-ribosylaminoformimino)-1-(5-phosphoribosyl)-imidazole-4-carboxamide (R04037, EC 3.5.4.19). Catalysed by phosphoribosyl-AMP cyclohydrolase: Ctha_1880.
4) 5-(5-Phospho-D-ribosylaminoformimino)-1-(5-phosphoribosyl)-imidazole-4-carboxamide <=> N-(5'-Phospho-D-1'-ribulosylformimino)-5-amino-1-(5''-phospho-D-ribosyl)-4-imidazolecarboxamide (R04640, EC 5.3.1.16). Catalysed by phosphoribosylformimino-5-aminoimidazole carboxamide ribotide isomerase: Ctha_1401.
5) N-(5'-Phospho-D-1'-ribulosylformimino)-5-amino-1-(5''-phospho-D-ribosyl)-4-imidazolecarboxamide => D-erythro-1-(Imidazol-4-yl)glycerol 3-phosphate. N-(5'-Phospho-D-1'-ribulosylformimino)-5-amino-1-(5''-phospho-D-ribosyl)-4-imidazolecarboxamide + L-Glutamine <=> D-erythro-1-(Imidazol-4-yl)glycerol 3-phosphate + 1-(5'-Phosphoribosyl)-5-amino-4-imidazolecarboxamide + L-Glutamate (R04558, EC 4.3.2.10). Catalysed by imidazole glycerol-phosphate synthase subunit HisF: Ctha_0100; imidazole glycerol-phosphate synthase subunit HisH: Ctha_1400.
6) D-erythro-1-(Imidazol-4-yl)glycerol 3-phosphate => 3-(Imidazol-4-yl)-2-oxopropyl phosphate. Reaction R03457. No gene is listed for this step.
7) 3-(Imidazol-4-yl)-2-oxopropyl phosphate <=> L-Histidinol phosphate. L-Histidinol phosphate + 2-Oxoglutarate <=> 3-(Imidazol-4-yl)-2-oxopropyl phosphate + L-Glutamate (R03243, EC 2.6.1.9). Catalysed by histidinol-phosphate aminotransferase: Ctha_0158.
8) L-Histidinol phosphate => L-Histidinol. L-Histidinol phosphate + H2O <=> L-Histidinol + Orthophosphate (R03013, EC 3.1.3.15). Catalysed by histidinol-phosphatase: Ctha_2295.
9) L-Histidinol => L-Histidinal. L-Histidinol + NAD+ <=> L-Histidinal + NADH + H+ (R03012, EC 1.1.1.23). Catalysed by histidinol dehydrogenase: Ctha_0232.
10) L-Histidinal => L-Histidine. L-Histidinal + H2O + NAD+ <=> L-Histidine + NADH + H+ (R01163, EC 1.1.1.23). Catalysed by histidinol dehydrogenase: Ctha_0232.
